One subsystem of EMBL GEMs Sphingobium japonicum UT26S, a genome-scale metabolic model of Sphingobium japonicum UT26S: 3 reactions and 2 genes.
The model file names no subsystems; reactions are grouped by the subsystem or pathway that their identifiers have in BiGG, VMH, KEGG or MetaCyc, so a group may be only a fragment of its pathway.

1. Glycerate kinase, EC 2.7.1.31
   ATP + (R)-Glycerate → 3-Phospho-D-glycerate + ADP + H+  (cytosol)
   Genes: SJA_RS13785

2. Glycolate dehydrogenase (NAD), EC 1.1.1.79
   Glyoxylate + H+ + NADH → Glycolate + NAD+  (cytosol)
   Genes: SJA_RS00095

3. Glycolate dehydrogenase (NADP), EC 1.1.1.79
   Glyoxylate + H+ + NADPH → Glycolate + NADP+  (cytosol)
   Genes: SJA_RS00095

Genes: SJA_RS13785, SJA_RS00095

Subsystem: Glyoxylate Metabolism